Solute transport > channels > mechanosensitive cation channel (MCA)
Solanum lycopersicum, MapMan bin assignment (PLAZA 5.0)

Identifier: 24.3.6
Parent bin: Solute transport > channels

Genes assigned to this bin (2):
- LOC101257153 (protein MID1-COMPLEMENTING ACTIVITY 1-like)
- LOC101266587 (protein MID1-COMPLEMENTING ACTIVITY 1)
